A KEGG organism pathway
Organism: Shewanella mangrovisoli (Prokaryotes > Bacteria > other Gammaproteobacteria > Shewanella)
The steps and any description are KEGG's general ones. This genome's genes are matched to them by orthology.

[Reaction sequence 1]
1. Acetyl-CoA <=> Acetyl phosphate. Acetyl-CoA + Orthophosphate <=> CoA + Acetyl phosphate (R00230, EC 2.3.1.8). Catalysed by phosphate acetyltransferase: pta (K0H60_08055).
2. Acetyl phosphate <=> Acetate. ATP + Acetate <=> ADP + Acetyl phosphate (R00315, EC 2.7.2.1). Catalysed by acetate kinase: ackA (K0H60_08060).

[Reaction sequence 2 (genes listed for only part of it)]
1. Acetyl-CoA => Pyruvate. Reaction R01196 or R10866. No gene is listed for this step.
2. Pyruvate => Phosphoenolpyruvate. ATP + Pyruvate + H2O <=> AMP + Phosphoenolpyruvate + Orthophosphate (R00199, EC 2.7.9.2). Catalysed by pyruvate, water dikinase: ppsA (K0H60_09005).
3. Phosphoenolpyruvate => Oxaloacetate. Orthophosphate + Oxaloacetate <=> H2O + Phosphoenolpyruvate + CO2 (R00345, EC 4.1.1.31). Catalysed by phosphoenolpyruvate carboxylase: ppc (K0H60_19500).
4. Oxaloacetate => (S)-Malate. (S)-Malate + NAD+ <=> Oxaloacetate + NADH + H+ (R00342, EC 1.1.1.37). Catalysed by malate dehydrogenase: mdh (K0H60_17590).
5. (S)-Malate <=> Fumarate. (S)-Malate <=> Fumarate + H2O (R01082, EC 4.2.1.2). Catalysed by fumarate hydratase, class I: K0H60_11480.
6. Fumarate <=> Succinate. Quinone + Succinate <=> Hydroquinone + Fumarate (R02164, EC 1.3.5.1). Catalysed by succinate dehydrogenase flavoprotein subunit: K0H60_02360; succinate dehydrogenase flavoprotein subunit: sdhA (K0H60_08865); succinate dehydrogenase iron-sulfur subunit: K0H60_08870; succinate dehydrogenase cytochrome b subunit: sdhC (K0H60_08855); succinate dehydrogenase membrane anchor subunit: sdhD (K0H60_08860); succinate dehydrogenase iron-sulfur subunit: K0H60_02365; succinate dehydrogenase subunit C: K0H60_02350, K0H60_02355.
7. Succinate => Succinyl-CoA. ATP + Succinate + CoA <=> ADP + Orthophosphate + Succinyl-CoA (R00405, EC 6.2.1.5). Catalysed by succinyl-CoA synthetase alpha subunit: sucD (K0H60_08890); succinyl-CoA synthetase beta subunit: sucC (K0H60_08885).
8. Succinyl-CoA => 2-Oxoglutarate. Reaction R01197. No gene is listed for this step.
9. 2-Oxoglutarate => Isocitrate. Isocitrate + NADP+ <=> 2-Oxoglutarate + CO2 + NADPH + H+ (R00267, EC 1.1.1.42). Catalysed by isocitrate dehydrogenase: K0H60_09075.
10. Isocitrate => cis-Aconitate. Isocitrate <=> cis-Aconitate + H2O (R01900, EC 4.2.1.3). Catalysed by aconitate hydratase 2 / 2-methylisocitrate dehydratase: acnB (K0H60_02510).
11. cis-Aconitate => Citrate. Citrate <=> cis-Aconitate + H2O (R01325, EC 4.2.1.3). Catalysed by aconitate hydratase 2 / 2-methylisocitrate dehydratase: acnB.
12. Citrate => (3S)-Citryl-CoA. Reaction R01322. No gene is listed for this step.
13. (3S)-Citryl-CoA => Oxaloacetate + Acetyl-CoA. Reaction R00354. No gene is listed for this step.

[Further reactions]
  Acetyl-CoA => Malonyl-CoA. ATP + Acetyl-CoA + HCO3- <=> ADP + Orthophosphate + Malonyl-CoA (R00742, EC 6.4.1.2). Catalysed by acetyl-CoA carboxylase biotin carboxyl carrier protein: accB (K0H60_02865).
  Acetoacetyl-CoA => Acetyl-CoA. 2 Acetyl-CoA <=> CoA + Acetoacetyl-CoA (R00238, EC 2.3.1.9). Catalysed by acetyl-CoA C-acetyltransferase: K0H60_13960.
  Formate + Tetrahydrofolate => 10-Formyltetrahydrofolate. Tetrahydrofolate + Formate + ATP <=> ADP + Orthophosphate + 10-Formyltetrahydrofolate (R00943, EC 6.3.4.3). Catalysed by formate--tetrahydrofolate ligase: K0H60_03095.
  10-Formyltetrahydrofolate => 5,10-Methenyltetrahydrofolate. 5,10-Methenyltetrahydrofolate + H2O <=> 10-Formyltetrahydrofolate + H+ (R01655, EC 3.5.4.9). Catalysed by methylenetetrahydrofolate dehydrogenase (NADP+) / methenyltetrahydrofolate cyclohydrolase: folD (K0H60_13445).
  5,10-Methenyltetrahydrofolate => 5,10-Methylenetetrahydrofolate. 5,10-Methylenetetrahydrofolate + NADP+ <=> 5,10-Methenyltetrahydrofolate + NADPH (R01220, EC 1.5.1.5). Catalysed by methylenetetrahydrofolate dehydrogenase (NADP+) / methenyltetrahydrofolate cyclohydrolase: folD.
  5,10-Methylenetetrahydrofolate => 5-Methyltetrahydrofolate. 5-Methyltetrahydrofolate + NAD+ <=> 5,10-Methylenetetrahydrofolate + NADH + H+ (R07168, EC 1.5.1.54). Catalysed by methylenetetrahydrofolate reductase (NADH): metF (K0H60_18095).
  Fumarate <=> Succinate. Succinate + 2 Ferricytochrome c <=> Fumarate + 2 Ferrocytochrome c (R13137, EC 1.3.2.4). Catalysed by fumarate reductase (cytochrome): fccA (K0H60_16630).
  Acetate => Acetyl-CoA. ATP + Acetate + CoA <=> AMP + Diphosphate + Acetyl-CoA (R00235, EC 6.2.1.1). Catalysed by acetyl-CoA synthetase: acs (K0H60_12720).

Name of this pathway: Carbon fixation pathways in prokaryotes - Shewanella mangrovisoli
KEGG pathway smay00720
Class: Metabolism > Energy metabolism

[Modules complete in this genome]
  Phosphate acetyltransferase-acetate kinase pathway, acetyl-CoA => acetate (M00579)
